# External stimuli response > light > UV-A/blue light > phototropin-mediated photoperception > phototropin signalling factor (RPT2)

Organism: Lotus japonicus
Source: MapMan bin assignment (MapMan store resource 543)

Genes assigned to this bin (2):
- lotjagi1g1v0104800
- lotjagi6g1v0045200

Identifier: 26.1.2.2.4
Parent bin: External stimuli response > light > UV-A/blue light > phototropin-mediated photoperception
